Organism: Micromonas commoda
Source: MapMan bin assignment (PLAZA 5.0)

Genes assigned to this bin (6):
MCO02G462 MCO04G022 MCO15G431 MCO07G537 MCO03G143 MCO09G499

MapMan bin: Enzyme classification > EC_2 transferases > EC_2.4 glycosyltransferase
Identifier: 50.2.4
Parent bin: Enzyme classification > EC_2 transferases
